G1/S-specific cyclin-D1 (Ccnd1, UniProt P39948)

Organism: Rattus norvegicus

Regulation:
CDC2-PCNA-CCNB1-GADD45B complex activates (+) [G1/S-specific cyclin-D1:Cyclin-dependent kinase 4:Proliferating cell nuclear antigen]
Proliferating cell nuclear antigen activates (+) [G1/S-specific cyclin-D1:Cyclin-dependent kinase 4:Proliferating cell nuclear antigen]
[G1/S-specific cyclin-D1:Cyclin-dependent kinase 4:Proliferating cell nuclear antigen] activates (+) [Retinoblastoma-associated protein:Transcription factor E2F1]
Protein BTG2 inhibits (-) G1/S-specific cyclin-D1
G1/S-specific cyclin-D1 activates (+) RB1 - Phosphate

Function:
Regulatory component of the cyclin D1-CDK4 (DC) complex that phosphorylates and inhibits members of the retinoblastoma (RB) protein family including RB1 and regulates the cell-cycle during G(1)/S transition. Phosphorylation of RB1 allows dissociation of the transcription factor E2F from the RB/E2F complex and the subsequent transcription of E2F target genes which are responsible for the progression through the G(1) phase. Hypophosphorylates RB1 in early G(1) phase. Cyclin D-CDK4 complexes are major integrators of various mitogenenic and antimitogenic signals. Also substrate for SMAD3, phosphorylating SMAD3 in a cell-cycle-dependent manner and repressing its transcriptional activity. Component of the ternary complex, cyclin D1/CDK4/CDKN1B, required for nuclear translocation and activity of the cyclin D-CDK4 complex, Exhibits transcriptional corepressor activity with INSM1 on the NEUROD1 and INS promoters in a cell cycle-independent manner (By similarity).